Gut microbiome atlas model msp_1784: Lipopolysaccharide biosynthesis
Organism: Prevotella jejuni (metagenomic species pangenome msp_1784)
13 reactions.
The model file names no subsystems; reactions are grouped by the subsystem or pathway that their identifiers have in BiGG, VMH, KEGG or MetaCyc, so a group may be only a fragment of its pathway.

reaction | equation | compartment | EC | gene rule | PMID
rxn02331: 2-Dehydro-3-deoxy-D-octonate-8-phosphate | H2O + Phosphoenolpyruvate + D-Arabinose5-phosphate -> Phosphate + H+ + 3-Deoxy-D-manno-octulosonate8-phosphate | cytosol | 2.5.1.55, 4.1.2.16 | - | -
rxn02404: 3-Deoxy-D-manno-octulosonate-8-phosphate 8-phosphohydrolase | H2O + 3-Deoxy-D-manno-octulosonate8-phosphate -> Phosphate + H+ + KDO | cytosol | 3.1.3.45 | - | -
rxn02405: CTP:3-deoxy-D-manno-octulosonate cytidylyltransferase | CTP + KDO -> PPi + CMP-KDO | cytosol | 2.7.7.38 | - | -
rxn03182: 3-deoxy-D-manno-octulosonic acid transferase | CMP-KDO + Lipid IV(A) <-> CMP + KDO-lipid IV(A) | cytosol | 2.-.-.- | - | -
rxn03439: 3-deoxy-D-manno-octulosonic acid transferase | CMP-KDO + KDO-lipid IV(A) <-> CMP + kdo2-lipid iva | cytosol | 2.-.-.- | - | -
rxn06865: Endotoxin Synthesis (lauroyl transferase) | kdo2-lipid iva + Dodecanoyl-ACP -> Lauroyl-KDO2-lipid IV(A) + ACP | cytosol | 2.3.1.- | - | -
rxn03919: D-glycero-D-manno-heptose 1,7-bisphosphate phosphatase | H2O + D-Glycero-D-manno-heptose1-7-bisphosphate -> Phosphate + H+ + D-Glycero-D-manno-heptose1-phosphate | cytosol | 3.1.-.- | - | -
rxn06729: (R)-3-Hydroxytetradecanoly-[acyl-carrier-protein]:UDP-N-acetyl- | UDP-N-acetylglucosamine + HMA -> UDP-3-O-(beta-hydroxymyristoyl)-N-acetylglucosamine + ACP | cytosol | 2.3.1.129 | - | -
rxn03146: UDP-3-O-acetylglucosamine deacetylase | H2O + UDP-3-O-(beta-hydroxymyristoyl)-N-acetylglucosamine -> Acetate + UDP-3-O-(beta-hydroxymyristoyl)-D-glucosamine | cytosol | 3.5.1.- | - | -
rxn06723: UDP-3-O-(3-hydroxymyristoyl)glucosamine acyltransferase | UDP-3-O-(beta-hydroxymyristoyl)-D-glucosamine + HMA -> H+ + UDP-2,3-bis(3-hydroxytetradecanoyl)glucosamine + ACP | cytosol | 2.3.1.- | - | -
rxn03130: UDP-2,3-bis(3-hydroxytetradecanoyl)glucosamine diphosphatase | H2O + UDP-2,3-bis(3-hydroxytetradecanoyl)glucosamine -> UMP + Lipid X | cytosol | 3.6.1.- | - | -
rxn03159: UDP-2,3-bis(3-hydroxytetradecanoyl)-beta-D-glucosamine:2,3-bis-(3- | UDP-2,3-bis(3-hydroxytetradecanoyl)glucosamine + Lipid X <-> UDP + Lipid A disaccharide | cytosol | 2.4.1.182 | - | -
rxn03181: ATP:2,3,2',3'-tetrakis(3-hydroxytetradecanoyl)-D-glucosaminyl-beta- | ATP + Lipid A disaccharide -> ADP + Lipid IV(A) | cytosol | 2.7.1.130 | - | -